Organism: Triticum aestivum
Source: MapMan bin assignment (PLAZA 5.0)

Genes assigned to this bin (3):
- LOC123145934 (alpha-1,6-mannosyl-glycoprotein 2-beta-N-acetylglucosaminyltransferase)
- LOC123128794 (alpha-1,6-mannosyl-glycoprotein 2-beta-N-acetylglucosaminyltransferase-like)
- LOC123139160 (alpha-1,6-mannosyl-glycoprotein 2-beta-N-acetylglucosaminyltransferase-like)

MapMan bin: Protein modification > glycosylation > N-linked glycosylation > complex N-glycan maturation > N-acetylglucosaminyltransferase (GnT-II)
Identifier: 18.1.1.6.6
Parent bin: Protein modification > glycosylation > N-linked glycosylation > complex N-glycan maturation
